MapMan bin: Lipid metabolism > lipid degradation > phospholipase activities > phospholipase A1 activities > phosphatidylglycerol lipase (PLIP1)
Species: Marchantia polymorpha
Database: MapMan bin assignment (PLAZA 5.0)
Identifier: 5.7.2.1.3
Parent bin: Lipid metabolism > lipid degradation > phospholipase activities > phospholipase A1 activities

Genes assigned to this bin (1):
- Mapoly0043s0139
